Phenazine biosynthesis - Paraburkholderia largidicola
KEGG pathway plad00405
Organism: Paraburkholderia largidicola (Prokaryotes > Bacteria > Betaproteobacteria > Paraburkholderia)
Genes are placed on KEGG's reference pathway by orthology. The organism may not use every step.
Only part of this genome's gene assignments is listed here.
Class: Metabolism > Biosynthesis of other secondary metabolites

Reactions:
- Chorismate => Anthranilate. Chorismate + L-Glutamine <=> Anthranilate + Pyruvate + L-Glutamate (R00986, EC 4.1.3.27). Catalysed by anthranilate synthase component I: trpE (PPGU16_28440); anthranilate synthase component II: trpG (PPGU16_28450).
